Isopentenyl diphosphate biosynthesis via DXP pathway in Oceanobacillus zhaokaii

Class: Isoprenoid biosynthesis. Proteins placed by automatic annotation (unreviewed entries).

Sub-pathway: isopentenyl diphosphate from 1-deoxy-D-xylulose 5-phosphate
Step 3 of 6: 4-(cytidine 5'-diphospho)-2-C-methyl-D-erythritol kinase (EC 2.7.1.148). Genes: ispE (CUC15_00275, A0A345PC09)
  4-CDP-2-C-methyl-D-erythritol + ATP = 4-CDP-2-C-methyl-D-erythritol 2-phosphate + ADP + H(+) [RHEA:18437]
